A KEGG organism pathway
Organism: Diaphorobacter ruginosibacter (Prokaryotes > Bacteria > Betaproteobacteria > Diaphorobacter)
Derived from the reference map by orthology, which does not show that the pathway is active here.
Only part of this genome's gene assignments is listed here.

## Genes
  ligA (H9K76_11330): NAD-dependent DNA ligase LigA [K01972; EC 6.5.1.2]
  dnaB (H9K76_17215): replicative DNA helicase [K02314; EC 5.6.2.3]
  H9K76_06740: DNA primase [K02316; EC 2.7.7.101]
  polA (H9K76_17710): DNA polymerase I [K02335; EC 2.7.7.7]
  dnaE (H9K76_10450): DNA polymerase III subunit alpha [K02337; EC 2.7.7.7]
  H9K76_20830: DNA polymerase III subunit beta [K02338; EC 2.7.7.7]
  H9K76_10625: DNA polymerase III subunit chi [K02339; EC 2.7.7.7]
  H9K76_22140: DNA polymerase III subunit delta [K02340; EC 2.7.7.7]
  H9K76_12390: DNA polymerase III subunit delta' [K02341; EC 2.7.7.7]
  dnaQ (H9K76_11520): DNA polymerase III subunit epsilon [K02342; EC 2.7.7.7]
  H9K76_20485: 3'-5' exonuclease [K02342; EC 2.7.7.7]
  dnaX (H9K76_08825): DNA polymerase III subunit gamma/tau [K02343; EC 2.7.7.7]
  rnhA (H9K76_08870): ribonuclease HI [K03469; EC 3.1.26.4]
  rnhB (H9K76_15195): ribonuclease HII [K03470; EC 3.1.26.4]

The pathway described above: DNA replication - Diaphorobacter ruginosibacter
KEGG pathway drg03030
Class: Genetic Information Processing > Replication and repair
